# Aminobenzoate degradation - Hydrogenophaga sp. SNF1
KEGG pathway hydr00627
Organism: Hydrogenophaga sp. SNF1 (Prokaryotes > Bacteria > Betaproteobacteria > Hydrogenophaga)
Derived from the reference map by orthology, which does not show that the pathway is active here.
Class: Metabolism > Xenobiotics biodegradation and metabolism

Reactions
- Anthranilate => Catechol. Anthranilate + Oxygen + NADH + H+ <=> Catechol + Ammonia + CO2 + NAD+ (R00823, EC 1.14.12.1). Catalysed by anthranilate 1,2-dioxygenase large subunit: SOM08_08960; anthranilate 1,2-dioxygenase small subunit: SOM08_08955.
- Anthranilate => Catechol. Anthranilate + Oxygen + NADPH + H+ <=> Catechol + Ammonia + CO2 + NADP+ (R00825, EC 1.14.12.1). Catalysed by anthranilate 1,2-dioxygenase large subunit: SOM08_08960; anthranilate 1,2-dioxygenase small subunit: SOM08_08955.
- Anthranilate => Anthraniloyl-CoA. ATP + Anthranilate + CoA <=> AMP + Diphosphate + Anthraniloyl-CoA (R00982, EC 6.2.1.32). Catalysed by 2-aminobenzoate-CoA ligase: SOM08_18480.
- Anthraniloyl-CoA => 2-Amino-5-oxocyclohex-1-enecarbonyl-CoA. Anthraniloyl-CoA + Oxygen + 2 NADH + 2 H+ <=> 2-Amino-5-oxocyclohex-1-enecarbonyl-CoA + H2O + 2 NAD+ (R03998, EC 1.14.13.40). Catalysed by anthraniloyl-CoA monooxygenase: SOM08_18460.
- Anthraniloyl-CoA => 2-Amino-5-oxocyclohex-1-enecarbonyl-CoA. Anthraniloyl-CoA + Oxygen + 2 NADPH + 2 H+ <=> 2-Amino-5-oxocyclohex-1-enecarbonyl-CoA + H2O + 2 NADP+ (R03999, EC 1.14.13.40). Catalysed by anthraniloyl-CoA monooxygenase: SOM08_18460.
- Benzoate => Benzoyl-CoA. ATP + Benzoate + CoA <=> AMP + Diphosphate + Benzoyl-CoA (R01422, EC 6.2.1.25). Catalysed by benzoate-CoA ligase: SOM08_17440.
- Vanillate => 3,4-Dihydroxybenzoate. Vanillate + Oxygen + NADH + H+ <=> 3,4-Dihydroxybenzoate + NAD+ + H2O + Formaldehyde (R05274, EC 1.14.13.82). Catalysed by vanillate monooxygenase: SOM08_10910; vanillate monooxygenase ferredoxin subunit: SOM08_01915, SOM08_03085, SOM08_10920, SOM08_20360.
- 3,4-Dihydroxybenzoate => 4-Carboxy-2-hydroxymuconate semialdehyde. 3,4-Dihydroxybenzoate + Oxygen <=> 4-Carboxy-2-hydroxymuconate semialdehyde (R01632, EC 1.13.11.8). Catalysed by protocatechuate 4,5-dioxygenase, alpha chain: ligA (SOM08_11680), ligA (SOM08_20765); protocatechuate 4,5-dioxygenase, beta chain: SOM08_11685, SOM08_20760.
- 4-Hydroxybenzaldehyde => 4-Hydroxybenzoate. 4-Hydroxybenzaldehyde + NAD+ + H2O <=> 4-Hydroxybenzoate + NADH + H+ (R01293, EC 1.2.1.28). Catalysed by benzaldehyde dehydrogenase (NAD): SOM08_21600.
- (S)-4-Hydroxymandelate => 4-Hydroxyphenylglyoxylate. (S)-4-Hydroxymandelate + Acceptor <=> 4-Hydroxyphenylglyoxylate + Reduced acceptor (R04160, EC 1.1.99.31). Catalysed by (S)-mandelate dehydrogenase: SOM08_21510.
- (S)-Mandelate => alpha-Oxo-benzeneacetic acid. (S)-Mandelate + FMN <=> alpha-Oxo-benzeneacetic acid + Reduced FMN (R07664, EC 1.1.99.31). Catalysed by (S)-mandelate dehydrogenase: SOM08_21510.
- Benzaldehyde => Benzoate. Benzaldehyde + NAD+ + H2O <=> Benzoate + NADH + H+ (R01419, EC 1.2.1.28). Catalysed by benzaldehyde dehydrogenase (NAD): SOM08_21600.
- Nitrobenzene => Catechol. Nitrobenzene + Oxygen + NADH + H+ <=> Catechol + Nitrite + NAD+ (R07706, EC 1.14.12.23). Catalysed by naphthalene 1,2-dioxygenase ferredoxin component: SOM08_19175.
- Crotonoyl-CoA => (S)-3-Hydroxybutanoyl-CoA. (S)-3-Hydroxybutanoyl-CoA <=> Crotonoyl-CoA + H2O (R03026, EC 4.2.1.17). Catalysed by enoyl-CoA hydratase: SOM08_17265, SOM08_17970, SOM08_20650.
- Benzamide => Benzoate. Benzamide + H2O <=> Benzoate + Ammonia (R05590, EC 3.5.1.4). Catalysed by amidase: SOM08_00160, SOM08_03370, SOM08_08110.
- 3-O-Methylgallate => 2-Pyrone-4,6-dicarboxylate. 3-O-Methylgallate + Oxygen <=> 2-Pyrone-4,6-dicarboxylate + Methanol (R04280, EC 1.13.11.8). Catalysed by protocatechuate 4,5-dioxygenase, alpha chain: ligA; protocatechuate 4,5-dioxygenase, beta chain: SOM08_11685, SOM08_20760.
- 2-Pyrone-4,6-dicarboxylate => (1E)-4-Oxobut-1-ene-1,2,4-tricarboxylate. 2-Pyrone-4,6-dicarboxylate + H2O <=> (1E)-4-Oxobut-1-ene-1,2,4-tricarboxylate (R04277, EC 3.1.1.57). Catalysed by 2-pyrone-4,6-dicarboxylate lactonase: SOM08_11675.
- Gallate => (1E)-4-Oxobut-1-ene-1,2,4-tricarboxylate. Gallate + Oxygen <=> (1E)-4-Oxobut-1-ene-1,2,4-tricarboxylate (R09565, EC 1.13.11.8). Catalysed by protocatechuate 4,5-dioxygenase, alpha chain: ligA; protocatechuate 4,5-dioxygenase, beta chain: SOM08_11685, SOM08_20760.
- 3-O-Methylgallate => 4-Carboxy-2-hydroxy-6-methoxy-6-oxohexa-2,4-dienoate. 3-O-Methylgallate + Oxygen <=> 4-Carboxy-2-hydroxy-6-methoxy-6-oxohexa-2,4-dienoate (R09272, EC 1.13.11.8). Catalysed by protocatechuate 4,5-dioxygenase, alpha chain: ligA; protocatechuate 4,5-dioxygenase, beta chain: SOM08_11685, SOM08_20760.
- Links 4-Nitrobenzoate and 4-Hydroxylaminobenzoate. 4-Nitrobenzoate + 2 NADPH + 2 H+ <=> 4-Hydroxylaminobenzoate + 2 NADP+ + H2O (R13557, EC 1.7.1.-). Catalysed by 4-nitrobenzoate reductase: SOM08_03140.
- Links 4-Hydroxylaminobenzoate and 3,4-Dihydroxybenzoate. 4-Hydroxylaminobenzoate + H2O <=> 3,4-Dihydroxybenzoate + Ammonia (R13558, EC 4.3.3.-). Catalysed by 4-hydroxylaminobenzoate lyase: SOM08_03135.
- 2-Hydroxy-2-hydropyrone-4,6-dicarboxylate + NAD+ <=> 2-Pyrone-4,6-dicarboxylate + NADH + H+ (R04278, EC 1.1.1.312). Catalysed by 2-hydroxy-4-carboxymuconate semialdehyde hemiacetal dehydrogenase: SOM08_11690.
- 2-Hydroxy-2-hydropyrone-4,6-dicarboxylate + NADP+ <=> 2-Pyrone-4,6-dicarboxylate + NADPH + H+ (R04279, EC 1.1.1.312). Catalysed by 2-hydroxy-4-carboxymuconate semialdehyde hemiacetal dehydrogenase: SOM08_11690.

Compounds on the reference map, across all species
Catechol; Anthranilate; Phenol; 4-Hydroxybenzoate; Benzoate; 2,3-Dihydroxybenzoate; 3,4-Dihydroxybenzoate; Benzaldehyde; Aniline; p-Benzoquinone; Benzoyl-CoA; Hydroquinone; 4-Aminobenzoate; 3-Hydroxyanthranilate; 4-Hydroxybenzaldehyde; 4-Hydroxy-3-methoxy-benzaldehyde; 4-Nitrophenol; Crotonoyl-CoA; 1,2,3-Trihydroxybenzene; (S)-3-Hydroxybutanoyl-CoA; Gallate; o-Methoxyphenol; (R)-Mandelate; (S)-Mandelate; 2-Aminophenol; alpha-Oxo-benzeneacetic acid; Phloroglucinol; 2-Maleylacetate; 4-Nitrocatechol; Anthraniloyl-CoA; 4-Hydroxyaniline; Hydroxylaminobenzene; Phenolic phosphate; Benzene-1,2,4-triol; 4-Hydroxybenzoyl-CoA; (S)-4-Hydroxymandelate; 4-Nitrophenyl phosphate; 4-Hydroxyphenylglyoxylate; 2-Pyrone-4,6-dicarboxylate; 2-Aminomuconate semialdehyde; (1E)-4-Oxobut-1-ene-1,2,4-tricarboxylate; 4-Carboxy-2-hydroxymuconate semialdehyde; 2-Amino-5-oxocyclohex-1-enecarbonyl-CoA; 3-O-Methylgallate; Benzoyl phosphate; Vanillyl alcohol; 4-Aminobenzenesulfonate; Terephthalate; Parathion; Aminoparathion; Paraoxon; Diethylthiophosphoric acid; Diethylphosphoric acid; Vanillate; 4-Carboxy-4'-sulfoazobenzene; 4-Sulfocatechol; 3-Sulfomuconate; 4-Sulfolactone; Dihydrophloroglucinol; Nitrobenzene; Nitrosobenzene; 2-Hydroxy-1,4-benzoquinone; (R)-Mandelamide; 1,4-Cyclohexanedione; Benzonitrile; Benzamide; Syringic acid; 3-Nitrophenol; 3-Hydroxyaminophenol; Aminohydroquinone; Phenylboronic acid; o-Nitrobenzoate; o-Hydroxylaminobenzoate; Cyclopropanecarboxylate; Cyclopropanecarboxyl-CoA; 3-Hydroxy-5-oxohexanoate; 3-Hydroxy-5-oxohexanoyl-CoA; Thiobenzamide; Thiobenzamide S-oxide; Thiobenzamide S,S-dioxide; 5-Carboxyvanillic acid; 4-Carboxy-2-hydroxy-6-methoxy-6-oxohexa-2,4-dienoate; 5,5'-Dehydrodivanillate; 2,2',3-Trihydroxy-3'-methoxy-5,5'-dicarboxybiphenyl; 4-[2-(5-Carboxy-2-hydroxy-3-methoxyphenyl)-2-oxoethylidene]-2-hydroxy-2-pentenedioate; 4-Aminocatechol; 4-Nitrobenzoate; 4-Hydroxylaminobenzoate

Related pathways
- Benzoate degradation; Tryptophan metabolism
